Organism: Manihot esculenta
Source: MapMan bin assignment (MapMan store resource 540)

Genes assigned to this bin (7):
LOC110602630 LOC110604424 LOC110606736 LOC110613471 LOC110628004 manes.02g185500 manes.13g071200

MapMan bin: Vesicle trafficking > multi-pathway trafficking regulation > vesicle tethering > RAB-GTPase activities > G-class RAB GTPase
Identifier: 22.5.2.1.7
Parent bin: Vesicle trafficking > multi-pathway trafficking regulation > vesicle tethering > RAB-GTPase activities
